# RNA biosynthesis > transcriptional regulation > Homeobox  transcription factor superfamily > transcription factor (PINTOX)

Organism: Digitaria exilis
Source: MapMan bin assignment (PLAZA 5.0)

Genes assigned to this bin (2):
- Dexi4A01G0016640
- Dexi4B01G0016420

Identifier: 15.5.3.10
Parent bin: RNA biosynthesis > transcriptional regulation > Homeobox  transcription factor superfamily
